MapMan bin: Lipid metabolism > glycerolipid metabolism > phosphatidylethanolamine biosynthesis > mitochondrial phosphatidylserine decarboxylation pathway > phosphatidylserine decarboxylase
Species: Chenopodium quinoa
Database: MapMan bin assignment (MapMan store resource 546)
Identifier: 5.2.4.3.3
Parent bin: Lipid metabolism > glycerolipid metabolism > phosphatidylethanolamine biosynthesis > mitochondrial phosphatidylserine decarboxylation pathway

Genes assigned to this bin (2):
- aur62007103-ra
- aur62019966-ra
